# Protein homeostasis > ubiquitin-proteasome system > ubiquitin-fold protein conjugation > ubiquitin conjugation (ubiquitylation) > ubiquitin-ligase E3 activities > RING-domain E3 ligase activities > RING-H2-class ligase activities > ubiquitin protein ligase (BRH)

Organism: Lolium perenne
Source: MapMan bin assignment (PLAZA 5.0)

Genes assigned to this bin (2):
- V3.Lp_chr6_0G13538
- V3.Lp_chr2_0G19682

Identifier: 19.2.2.1.4.3.3.8
Parent bin: Protein homeostasis > ubiquitin-proteasome system > ubiquitin-fold protein conjugation > ubiquitin conjugation (ubiquitylation) > ubiquitin-ligase E3 activities > RING-domain E3 ligase activities > RING-H2-class ligase activities
